Organism: Chenopodium quinoa
Source: MapMan bin assignment (PLAZA 5.0)

Genes assigned to this bin (6):
- AUR62005203
- LOC110727758 (uncharacterized LOC110727758)
- AUR62005619
- LOC110736857 (stress-related protein-like)
- LOC110712458 (REF/SRPP-like protein At1g67360)
- LOC110739214 (stress-related protein-like)

MapMan bin: Lipid metabolism > lipid droplet-associated activities > associated factor (LDAP)
Identifier: 5.9.5
Parent bin: Lipid metabolism > lipid droplet-associated activities
